# Secondary metabolism > phenolics > coumarin biosynthesis

Organism: Davidia involucrata
Source: MapMan bin assignment (PLAZA 5.0)

Secondary metabolism > phenolics > coumarin biosynthesis > coumarin synthase (COSY) (1):
Dinv40649

Identifier: 9.2.3
Parent bin: Secondary metabolism > phenolics
Child terms with annotated genes: Secondary metabolism > phenolics > coumarin biosynthesis > coumarin synthase (COSY) (1)
